Organism: Glycine max
Source: MapMan bin assignment (MapMan store resource 533)

Genes assigned to this bin (2):
- LOC100779530 (hsp70 nucleotide exchange factor fes1)
- LOC100803376 (hsp70 nucleotide exchange factor fes1)

MapMan bin: Protein homeostasis > protein quality control > cytosolic  Hsp70 chaperone system > nucleotide exchange factor (FES1)
Identifier: 19.1.5.3
Parent bin: Protein homeostasis > protein quality control > cytosolic  Hsp70 chaperone system
